Ether lipid biosynthesis in Lates calcarifer

Class: Glycerolipid metabolism. Proteins placed by automatic annotation (unreviewed entries).

Member: alkylglycerone-phosphate synthase (EC 2.5.1.26). Genes: AGPS (A0A4W6EAG3)
  a long chain fatty alcohol + a 1-acylglycerone 3-phosphate = a 1-O-alkylglycerone 3-phosphate + a long-chain fatty acid + H(+) [RHEA:36171]
Member: alkylglycerone-phosphate synthase (EC 2.5.1.26). Genes: AGPS (A0A4W6EC83)
  a long chain fatty alcohol + a 1-acylglycerone 3-phosphate = a 1-O-alkylglycerone 3-phosphate + a long-chain fatty acid + H(+) [RHEA:36171]
  1-hexadecanoylglycerone 3-phosphate + a long-chain fatty acid = a 1-acylglycerone 3-phosphate + hexadecanoate [RHEA:40727]
  1-hexadecanoylglycerone 3-phosphate + hexadecan-1-ol = 1-O-hexadecylglycerone 3-phosphate + hexadecanoate + H(+) [RHEA:40659]
